Cellular respiration > oxidative phosphorylation > NADH dehydrogenase complex > non-core modules > beta subcomplex > component NDUFB1
Oryza brachyantha, MapMan bin assignment (PLAZA 5.0)

Identifier: 2.4.1.4.2.1
Parent bin: Cellular respiration > oxidative phosphorylation > NADH dehydrogenase complex > non-core modules > beta subcomplex

Genes assigned to this bin (1):
- LOC102713565 (NADH-ubiquinone oxidoreductase 20.9 kDa subunit)
